MapMan bin: Phytohormone action > ethylene > perception and signal transduction
Species: Marchantia polymorpha
Database: MapMan bin assignment (MapMan store resource 538)
Identifier: 11.5.2
Parent bin: Phytohormone action > ethylene
Child terms with annotated genes: Phytohormone action > ethylene > perception and signal transduction > receptor protein (ETR/ERS) (3); Phytohormone action > ethylene > perception and signal transduction > regulatory protein (RTE/RTH) of receptor activity (1); Phytohormone action > ethylene > perception and signal transduction > regulatory protein (TRP1) of receptor activity (1); Phytohormone action > ethylene > perception and signal transduction > signal modulator (ARGOS) (1); Phytohormone action > ethylene > perception and signal transduction > signal transducer (EIN2) (1); Phytohormone action > ethylene > perception and signal transduction > regulatory EIN2-stabilizing factor (MHZ3) (1); Phytohormone action > ethylene > perception and signal transduction > EIN3 transcription factor activity (1)

Phytohormone action > ethylene > perception and signal transduction > receptor protein (ETR/ERS) (3):
mapoly0001s0284, mapoly0028s0036, mapoly0036s0126

Phytohormone action > ethylene > perception and signal transduction > regulatory protein (RTE/RTH) of receptor activity (1):
- mapoly0209s0001

Phytohormone action > ethylene > perception and signal transduction > regulatory protein (TRP1) of receptor activity (1):
- mapoly0119s0026

Phytohormone action > ethylene > perception and signal transduction > signal modulator (ARGOS) (1):
mapoly0020s0138

Phytohormone action > ethylene > perception and signal transduction > signal transducer (EIN2) (1):
- mapoly0001s0226

Phytohormone action > ethylene > perception and signal transduction > regulatory EIN2-stabilizing factor (MHZ3) (1):
mapoly0094s0054

Phytohormone action > ethylene > perception and signal transduction > EIN3 transcription factor activity (1):
- mapoly0013s0206
